MapMan bin: Protein biosynthesis > ribosome biogenesis > small ribosomal subunit (SSU) > SSU processome > pre-40S ribosomal subunit nuclear assembly > UtpB module > assembly factor (UTP12)
Species: Oryza alta
Database: MapMan bin assignment (PLAZA 5.0)
Identifier: 17.1.3.2.1.3.3
Parent bin: Protein biosynthesis > ribosome biogenesis > small ribosomal subunit (SSU) > SSU processome > pre-40S ribosomal subunit nuclear assembly > UtpB module

Genes assigned to this bin (2):
- GWHGAZTO000525
- GWHGAZTO022161
